Tetrahydrofolate interconversion in Boletus reticuloceps

Class: One-carbon metabolism. Proteins placed by automatic annotation (unreviewed entries).

Member: glycine hydroxymethyltransferase (EC 2.1.2.1). Genes: JVT61DRAFT_10233 (A0A8I2YUM9)
  (6R)-5,10-methylene-5,6,7,8-tetrahydrofolate + glycine + H2O = (6S)-5,6,7,8-tetrahydrofolate + L-serine [RHEA:15481]
Member: formate--tetrahydrofolate ligase (EC 6.3.4.3). Genes: JVT61DRAFT_2124 (A0A8I2YPR6)
  (6S)-5,6,7,8-tetrahydrofolate + formate + ATP = (6R)-10-formyltetrahydrofolate + ADP + phosphate [RHEA:20221]
Other members. Genes: JVT61DRAFT_2250 (A0A8I2YQB3), JVT61DRAFT_249 (A0A8I3AGK5)
